# Glycerolipid metabolism - Xanthomonas phaseoli
KEGG pathway xph00561
Organism: Xanthomonas phaseoli (Prokaryotes > Bacteria > other Gammaproteobacteria > Xanthomonas)
Projected from a reference pathway through KEGG orthologs, so not all of it need apply to this organism.
Class: Metabolism > Lipid metabolism

Reactions
* sn-Glycerol 3-phosphate => 1-Acyl-sn-glycerol 3-phosphate. sn-Glycerol 3-phosphate + Acyl-CoA <=> 1-Acyl-sn-glycerol 3-phosphate + CoA (R00851, EC 2.3.1.15). Catalysed by glycerol-3-phosphate O-acyltransferase: plsB (XppCFBP6546_12925).
* 1-Acyl-sn-glycerol 3-phosphate => Phosphatidate. Phosphatidate + CoA <=> 1-Acyl-sn-glycerol 3-phosphate + Acyl-CoA (R02241, EC 2.3.1.51). Catalysed by 1-acyl-sn-glycerol-3-phosphate acyltransferase: XppCFBP6546P_13965 (XppCFBP6546_13965).
* Glycerol => sn-Glycerol 3-phosphate. ATP + Glycerol <=> ADP + sn-Glycerol 3-phosphate (R00847, EC 2.7.1.30). Catalysed by glycerol kinase: glpK (XppCFBP6546_10030).
* 1,2-Diacyl-sn-glycerol => Phosphatidate. ATP + 1,2-Diacyl-sn-glycerol <=> ADP + Phosphatidate (R02240, EC 2.7.1.107). Catalysed by diacylglycerol kinase (ATP): XppCFBP6546P_07250 (XppCFBP6546_07250).
* D-Glyceraldehyde <=> D-Glycerate. D-Glyceraldehyde + NAD+ + H2O <=> D-Glycerate + NADH + H+ (R01752, EC 1.2.1.3). Catalysed by aldehyde dehydrogenase (NAD+): XppCFBP6546P_13130 (XppCFBP6546_13130).
* D-Glycerate => 2-Phospho-D-glycerate. D-Glycerate + ATP <=> 2-Phospho-D-glycerate + ADP (R08572, EC 2.7.1.165). Catalysed by glycerate 2-kinase: XppCFBP6546P_11935 (XppCFBP6546_11935).
* Glycerol <=> D-Glyceraldehyde. Glycerol + NADP+ <=> D-Glyceraldehyde + NADPH + H+ (R01041, EC 1.1.1.2). Catalysed by alcohol dehydrogenase (NADP+): XppCFBP6546P_11655 (XppCFBP6546_11655).

Compounds on the reference map, across all species
UDP-glucose; Acyl-CoA; sn-Glycerol 3-phosphate; D-Glucose 1-phosphate; Glycerone phosphate; Glycerol; Fatty acid; Acyl-[acyl-carrier protein]; Glycerone; 3-Phospho-D-glycerate; D-Glycerate; Phosphatidate; Triacylglycerol; D-Glyceraldehyde; 2-Phospho-D-glycerate; 1,2-Diacyl-sn-glycerol; 1-Acyl-sn-glycerol 3-phosphate; 3-Hydroxypropanal; 1-Acylglycerol; Acyl phosphate; Propane-1,3-diol; 1,2-Diacyl-3-beta-D-galactosyl-sn-glycerol; 3-D-Glucosyl-1,2-diacylglycerol; 2-Acyl-3-O-(beta-D-galactosyl)-sn-glycerol; 1,2-Diacyl-3-[3-(alpha-D-N-acetylneuraminyl)-beta-D-galactosyl]-sn-glycerol; 3-beta-D-Galactosyl-sn-glycerol; Digalactosyl-diacylglycerol; Acyl1-monogalactosyl-diacylglycerol; Diglucosyldiacylglycerol; Glycerophosphoglycoglycerolipid; Lipoteichoic acid; 1,2-Diacyl-3-alpha-D-glucosyl-sn-glycerol; alpha-Kojibiosyldiacylglycerol; UDP-6-sulfoquinovose; Sulfoquinovosyldiacylglycerol; Glycerophosphoglycoglycerolipid; Lipoteichoic acid; 1,2-Diacyl-3-O-[beta-D-galactosyl-(1->6)-beta-D-galactosyl]-sn-glycerol

Related pathways
* Glycolysis / Gluconeogenesis; Fatty acid degradation; Glycerophospholipid metabolism
